Levilactobacillus brevis NPS-QW-145
===================================

Carbohydrate-active enzymes of this genome, by CAZy family (locus or protein name [GenBank protein]).
Taxonomy ID: 1580
Lineage: cellular organisms; Bacteria; Bacillati; Bacillota; Bacilli; Lactobacillales; Lactobacillaceae; Levilactobacillus
Glycoside Hydrolases (GH) in 33 proteins; GlycosylTransferases (GT) in 26 proteins; Carbohydrate Esterases (CE) in 2 proteins; Carbohydrate-Binding Modules (CBM) in 7 proteins

GH1
  A6F53_03755 [ANN48412.1]
GH2
  A6F53_01020 [ANN47912.1]
  A6F53_02045 [ANN48090.1]
GH3
  A6F53_11545 [ANN49843.1]
  A6F53_02560 [ANN48186.1]
GH8
  A6F53_11580 [ANN49849.1]
GH13
  A6F53_02910 [ANN48252.1]
  A6F53_00475 [ANN47813.1]
GH25
  A6F53_07870 [ANN49164.1]
  A6F53_09520 [ANN49463.1]
  A6F53_02885 [ANN48247.1]
  A6F53_11575 [ANN50104.1]
  A6F53_00055 [ANN47737.1]
GH30
  A6F53_00780 [ANN47870.1]
  A6F53_02580 [ANN48190.1]
GH31
  A6F53_04930 [ANN48627.1]
  A6F53_02040 [ANN48089.1]
  A6F53_03740 [ANN48409.1]
GH36
  A6F53_10545 [ANN49656.1]
GH39
  A6F53_09830 [ANN49524.1]
GH42
  A6F53_02570 [ANN48188.1]
GH43
  A6F53_10495 [ANN49647.1]
GH43+CBM91
  A6F53_01155 [ANN47934.1]
  A6F53_03250 [ANN48319.1]
GH51
  A6F53_00750 [ANN47864.1]
  A6F53_10505 [ANN49649.1]
GH65
  A6F53_03175 [ANN48305.1]
  A6F53_00415 [ANN47801.1]
  A6F53_09210 [ANN49415.1]
GH73
  A6F53_10785 [ANN49702.1]
  A6F53_04920 [ANN48625.1]
GH120
  A6F53_00875 [ANN47884.1]
GH127
  A6F53_10470 [ANN49642.1]
GT2
  A6F53_02880 [ANN48246.1]
  A6F53_09480 [ANN49456.1]
  A6F53_09845 [ANN49527.1]
  A6F53_09930 [ANN49544.1]
  A6F53_09920 [ANN49542.1]
  A6F53_06880 [ANN48977.1]
  A6F53_09945 [ANN49547.1]
  A6F53_06010 [ANN48812.1]
  A6F53_04425 [ANN48535.1]
GT4
  A6F53_09875 [ANN49533.1]
  A6F53_09850 [ANN49528.1]
  A6F53_08930 [ANN49365.1]
  A6F53_09360 [ANN49432.1]
  A6F53_00010 [ANN47730.1]
  A6F53_08925 [ANN49364.1]
  A6F53_09355 [ANN49431.1]
GT26
  A6F53_04170 [ANN48485.1]
GT28
  A6F53_08855 [ANN49351.1]
GT51
  A6F53_09050 [ANN49385.1]
  A6F53_07085 [ANN49016.1]
GT111
  A6F53_09865 [ANN49531.1]
GT119
  A6F53_08620 [ANN49306.1]
  A6F53_05375 [ANN48709.1]
  A6F53_00340 [ANN47788.1]
GT125
  A6F53_09840 [ANN49526.1]
GTnc
  A6F53_09880 [ANN49534.1]
CE4
  A6F53_01075 [ANN47920.1]
CE9
  A6F53_04155 [ANN48483.1]
CBM50
  A6F53_07565 [ANN49106.1]
  A6F53_01975 [ANN48076.1]
  A6F53_01965 [ANN48075.1]
  A6F53_07970 [ANN49184.1]
CBM50+CBM50
  A6F53_08695 [ANN49321.1]